Lipopolysaccharide biosynthesis in Candidatus Methylomirabilis limnetica

Class: Bacterial outer membrane biogenesis. Proteins placed by automatic annotation (unreviewed entries).

Member: 3-deoxy-8-phosphooctulonate synthase (EC 2.5.1.55). Genes: kdsA (CLG94_08800, A0A2T4TXJ8)
  D-arabinose 5-phosphate + phosphoenolpyruvate + H2O = 3-deoxy-alpha-D-manno-2-octulosonate-8-phosphate + phosphate [RHEA:14053]
